A KEGG organism pathway
Organism: Exiguobacterium acetylicum (Prokaryotes > Bacteria > Bacilli > Exiguobacterium)
Genes are placed on KEGG's reference pathway by orthology. The organism may not use every step.

## Reactions
- 7-Methyl-3-oxo-6-octenoyl-CoA => 5-Methylhex-4-enoyl-CoA. 7-Methyl-3-oxo-6-octenoyl-CoA + CoA <=> 5-Methylhex-4-enoyl-CoA + Acetyl-CoA (R08091, EC 2.3.1.16). Catalysed by acetyl-CoA acyltransferase: KKI46_12890.
- 5-Methyl-3-oxo-4-hexenoyl-CoA => 3-Methylcrotonyl-CoA. 5-Methyl-3-oxo-4-hexenoyl-CoA + CoA <=> 3-Methylcrotonyl-CoA + Acetyl-CoA (R08095, EC 2.3.1.16). Catalysed by acetyl-CoA acyltransferase: KKI46_12890.

This pathway is Pinene, camphor and geraniol degradation - Exiguobacterium acetylicum.
KEGG pathway eace00907
Class: Metabolism > Metabolism of terpenoids and polyketides
